1,6-anhydro-N-acetylmuramate degradation in Pseudomonas indica

Class: Amino-sugar metabolism. Proteins placed by automatic annotation (unreviewed entries).

Member: anhydro-N-acetylmuramic acid kinase (EC 2.7.1.170). Genes: anmK (SAMN05216186_1443, A0A1G9Q0Z2)
  1,6-anhydro-N-acetyl-beta-muramate + ATP + H2O = N-acetyl-D-muramate 6-phosphate + ADP + H(+) [RHEA:24952]
